L-tyrosine biosynthesis in Mesobacillus boroniphilus JCM 21738

Class: Amino-acid biosynthesis. Proteins placed by automatic annotation (unreviewed entries).

Sub-pathway: (4-hydroxyphenyl)pyruvate from prephenate (NAD(+) route)
Step 1 of 1: prephenate dehydrogenase (EC 1.3.1.12). Genes: JCM21738_123 (W4RGS3)
  prephenate + NAD(+) = 3-(4-hydroxyphenyl)pyruvate + CO2 + NADH [RHEA:13869]
